A KEGG organism pathway
Organism: Metapseudomonas furukawaii (Prokaryotes > Bacteria > other Gammaproteobacteria > Metapseudomonas)
The steps and any description are KEGG's general ones. This genome's genes are matched to them by orthology.

## Reaction sequence 1 (genes listed for only part of it)
1. D-Galactose <=> alpha-D-Galactose (R10619, EC 5.1.3.3). Catalysed by aldose 1-epimerase: KF707C_5840.
2. alpha-D-Galactose => alpha-D-Galactose 1-phosphate. Reaction R01092. No gene is listed for this step.
3. alpha-D-Galactose 1-phosphate + UDP-glucose <=> UDP-alpha-D-galactose + D-Glucose 1-phosphate. Reaction R00955. No gene is listed for this step.
4. UDP-alpha-D-galactose <=> UDP-glucose. UDP-glucose <=> UDP-alpha-D-galactose (R00291, EC 5.1.3.2). Catalysed by UDP-glucose 4-epimerase: KF707C_6300.

## Further reactions
- D-Tagatose 6-phosphate <=> D-Tagatose 1,6-bisphosphate. D-Tagatose 6-phosphate + ATP <=> D-Tagatose 1,6-bisphosphate + ADP (R03236, EC 2.7.1.11). Catalysed by 6-phosphofructokinase 2: KF707C_22760.
- D-Tagatose 6-phosphate <=> D-Tagatose 1,6-bisphosphate. CTP + D-Tagatose 6-phosphate <=> CDP + D-Tagatose 1,6-bisphosphate (R03237, EC 2.7.1.11). Catalysed by 6-phosphofructokinase 2: KF707C_22760.
- D-Tagatose 6-phosphate <=> D-Tagatose 1,6-bisphosphate. UTP + D-Tagatose 6-phosphate <=> UDP + D-Tagatose 1,6-bisphosphate (R03238, EC 2.7.1.11). Catalysed by 6-phosphofructokinase 2: KF707C_22760.
- D-Tagatose 6-phosphate <=> D-Tagatose 1,6-bisphosphate. ITP + D-Tagatose 6-phosphate <=> IDP + D-Tagatose 1,6-bisphosphate (R03239, EC 2.7.1.11). Catalysed by 6-phosphofructokinase 2: KF707C_22760.
- alpha-D-Glucose <=> alpha-D-Glucose 6-phosphate. ATP + alpha-D-Glucose <=> ADP + alpha-D-Glucose 6-phosphate (R01786, EC 2.7.1.2). Catalysed by glucokinase: KF707C_41860.
- D-Glucose 1-phosphate <=> UDP-glucose. UTP + D-Glucose 1-phosphate <=> Diphosphate + UDP-glucose (R00289, EC 2.7.7.9). Catalysed by UTP--glucose-1-phosphate uridylyltransferase: KF707C_27210.
- D-Glucose 1-phosphate <=> alpha-D-Glucose 6-phosphate (R00959, EC 5.4.2.2). Catalysed by phosphomannomutase / phosphoglucomutase: KF707C_55690.

This pathway is Galactose metabolism - Metapseudomonas furukawaii.
KEGG pathway pfuw00052
Class: Metabolism > Carbohydrate metabolism
